A KEGG organism pathway
Organism: Acipenser ruthenus (sterlet) (Eukaryotes > Animals > Fishes > other Actinopterygii)
Genes are placed on KEGG's reference pathway by orthology. The organism may not use every step.

## Reaction sequence 1
1. Dolichyl phosphate => N-Acetyl-D-glucosaminyldiphosphodolichol. UDP-N-acetyl-alpha-D-glucosamine + Dolichyl phosphate <=> UMP + N-Acetyl-D-glucosaminyldiphosphodolichol (R05969, EC 2.7.8.15). Catalysed by UDP-N-acetylglucosamine--dolichyl-phosphate N-acetylglucosaminephosphotransferase: dpagt1 (117397101), 117966532.
2. N-Acetyl-D-glucosaminyldiphosphodolichol => N,N'-Chitobiosyldiphosphodolichol. UDP-N-acetyl-D-glucosamine + N-Acetyl-D-glucosaminyldiphosphodolichol <=> UDP + N,N'-Chitobiosyldiphosphodolichol (R05970, EC 2.4.1.141). Catalysed by beta-1,4-N-acetylglucosaminyltransferase: 117416306, 117430160; beta-1,4-N-acetylglucosaminyltransferase: 117405607, 117417333.
3. N,N'-Chitobiosyldiphosphodolichol => (GlcNAc)2 (Man)1 (PP-Dol)1. GDP-D-mannose + N,N'-Chitobiosyldiphosphodolichol <=> GDP + G00003 (R05972, EC 2.4.1.142). Catalysed by beta-1,4-mannosyltransferase: alg1 (117431295).
4. (GlcNAc)2 (Man)1 (PP-Dol)1 => (GlcNAc)2 (Man)2 (PP-Dol)1. GDP-D-mannose + G00003 <=> GDP + G00004 (R05973, EC 2.4.1.132). Catalysed by alpha-1,3/alpha-1,6-mannosyltransferase: 117399927, alg2 (117435770).
5. (GlcNAc)2 (Man)2 (PP-Dol)1 => (GlcNAc)2 (Man)3 (PP-Dol)1. GDP-D-mannose + G00004 <=> GDP + G00005 (R06238, EC 2.4.1.257). Catalysed by alpha-1,3/alpha-1,6-mannosyltransferase: 117399927, alg2.
6. (GlcNAc)2 (Man)3 (PP-Dol)1 => (GlcNAc)2 (Man)4 (PP-Dol)1. G00005 + GDP-D-mannose <=> G10526 + GDP (R06127, EC 2.4.1.131). Catalysed by alpha-1,2-mannosyltransferase: 117405435, 117406822, 117407227.
7. (GlcNAc)2 (Man)4 (PP-Dol)1 => (GlcNAc)2 (Man)5 (PP-Dol)1. G10526 + GDP-D-mannose <=> G00006 + GDP (R06128, EC 2.4.1.131). Catalysed by alpha-1,2-mannosyltransferase: 117405435, 117406822, 117407227.
8. (GlcNAc)2 (Man)5 (PP-Dol)1 => (GlcNAc)2 (Man)6 (PP-Dol)1. Dolichyl phosphate D-mannose + G00006 <=> Dolichyl phosphate + G10595 (R06258, EC 2.4.1.258). Catalysed by alpha-1,3-mannosyltransferase: alg3 (117417177), 117423052.
9. (GlcNAc)2 (Man)6 (PP-Dol)1 => (GlcNAc)2 (Man)7 (PP-Dol)1. Dolichyl phosphate D-mannose + G10595 <=> Dolichyl phosphate + G10596 (R06259, EC 2.4.1.259). Catalysed by alpha-1,2-mannosyltransferase: 117397108, 117397360.
10. (GlcNAc)2 (Man)7 (PP-Dol)1 => (GlcNAc)2 (Man)8 (PP-Dol)1. Dolichyl phosphate D-mannose + G10596 <=> Dolichyl phosphate + G10597 (R06260, EC 2.4.1.260). Catalysed by alpha-1,6-mannosyltransferase: alg12 (117415153), 117419504, 117968879.
11. (GlcNAc)2 (Man)8 (PP-Dol)1 => (GlcNAc)2 (Man)9 (PP-Dol)1. Dolichyl phosphate D-mannose + G10597 <=> Dolichyl phosphate + G00007 (R06261, EC 2.4.1.261). Catalysed by alpha-1,2-mannosyltransferase: 117397108, 117397360.
12. From the substrate of step 1: Dolichyl phosphate => Dolichyl beta-D-glucosyl phosphate. UDP-glucose + Dolichyl phosphate <=> UDP + Dolichyl beta-D-glucosyl phosphate (R01005, EC 2.4.1.117). Catalysed by dolichyl-phosphate beta-glucosyltransferase: 117405512, 117972681.
13. Dolichyl beta-D-glucosyl phosphate + (GlcNAc)2 (Man)9 (PP-Dol)1 => (Glc)1 (GlcNAc)2 (Man)9 (PP-Dol)1. Dolichyl D-glucosyl phosphate + G00007 <=> Dolichyl phosphate + G10598 (R06262, EC 2.4.1.267). Catalysed by alpha-1,3-glucosyltransferase: alg6 (117416704).
14. (Glc)1 (GlcNAc)2 (Man)9 (PP-Dol)1 => (Glc)2 (GlcNAc)2 (Man)9 (PP-Dol)1. Dolichyl D-glucosyl phosphate + G10598 <=> Dolichyl phosphate + G10599 (R06263, EC 2.4.1.265). Catalysed by alpha-1,3-glucosyltransferase: 117405391, 117406795.
15. (Glc)2 (GlcNAc)2 (Man)9 (PP-Dol)1 => (Glc)3 (GlcNAc)2 (Man)9 (PP-Dol)1. Dolichyl D-glucosyl phosphate + G10599 <=> Dolichyl phosphate + G00008 (R06264, EC 2.4.1.256). Catalysed by alpha-1,2-glucosyltransferase: alg10 (117415264), 117419566.

## Reaction sequence 2
1. (GlcNAc)3 (Man)5 (Asn)1 => (GlcNAc)3 (Man)3 (Asn)1. G00013 + 2 H2O <=> G00014 + 2 alpha-D-Mannose (R05984, EC 3.2.1.114). Catalysed by alpha-mannosidase II: 117409290, 117428313, 117429435, 117973182.
2. (GlcNAc)3 (Man)3 (Asn)1 => (GlcNAc)4 (Man)3 (Asn)1. UDP-N-acetyl-D-glucosamine + G00014 <=> UDP + G00015 (R05985, EC 2.4.1.143). Catalysed by alpha-1,6-mannosyl-glycoprotein beta-1,2-N-acetylglucosaminyltransferase: si:ch73-91k6.2 (117402350), 117416573, 117422019.
3. (GlcNAc)4 (Man)3 (Asn)1 => (GlcNAc)5 (Man)3 (Asn)1. UDP-N-acetyl-D-glucosamine + G00015 <=> UDP + G00019 (R05986, EC 2.4.1.144). Catalysed by beta-1,4-mannosyl-glycoprotein beta-1,4-N-acetylglucosaminyltransferase: 117432620, 117432850.
4. From the product of step 2: (GlcNAc)4 (Man)3 (Asn)1 => (GlcNAc)5 (Man)3 (Asn)1. UDP-N-acetyl-D-glucosamine + G00015 <=> UDP + G00020 (R05987, EC 2.4.1.145). Catalysed by alpha-1,3-mannosylglycoprotein beta-1,4-N-acetylglucosaminyltransferase A/B: 117405842, mgat4a (117406606), 117408829, 117413264, 117420857, 117431558, 117964617, 117973791.
5. (GlcNAc)5 (Man)3 (Asn)1 => (GlcNAc)6 (Man)3 (Asn)1. UDP-N-acetyl-D-glucosamine + G00020 <=> UDP + G00021 (R05991, EC 2.4.1.155). Catalysed by alpha-1,3(6)-mannosylglycoprotein beta-1,6-N-acetyl-glucosaminyltransferase: mgat5 (117407598), 117426936; mannosyl alpha-1,6-glycoprotein beta-1,6-N-acetyl-glucosaminyltransferase, isozyme B: 117423141, 117424748.
6. (GlcNAc)6 (Man)3 (Asn)1 => (GlcNAc)7 (Man)3 (Asn)1. UDP-N-acetyl-D-glucosamine + G00021 <=> UDP + G00022 (R05992, EC 2.4.1.201). Catalysed by alpha-1,3-mannosylglycoprotein beta-1,4-N-acetylglucosaminyltransferase C: 117414479, mgat4c (117419564), 117428212, 117965983.
7. From the product of step 2: (GlcNAc)4 (Man)3 (Asn)1 => Core fucose. GDP-L-fucose + G00015 <=> GDP + Core fucose (R05988, EC 2.4.1.68). Catalysed by glycoprotein 6-alpha-L-fucosyltransferase: 117422535, 117424054.
8. Core fucose => (Gal)2 (GlcNAc)4 (LFuc)1 (Man)3 (Asn)1. 2 UDP-D-galactose + Core fucose <=> 2 UDP + G00017 (R05989, EC 2.4.1.38). Catalysed by beta-1,4-galactosyltransferase 1: b4galt1l (117409235), 117420622; beta-1,4-galactosyltransferase 2: b4galt2 (117410521), 117417473; beta-1,4-galactosyltransferase 3: b4galt3 (117401676), 117405342, 117433631, 117434004, 117972931.
9. (Gal)2 (GlcNAc)4 (LFuc)1 (Man)3 (Asn)1 => DS 3. 2 CMP-N-acetylneuraminate + G00017 <=> 2 CMP + DS 3 (R05990, EC 2.4.3.1). Catalysed by beta-galactoside alpha-2,6-sialyltransferase (sialyltransferase 1): st6gal1 (117404466), 117416731, 117422944, 117968653.

## Reaction sequence 3
1. (Glc)3 (GlcNAc)2 (Man)9 (Asn)1 => (Glc)2 (GlcNAc)2 (Man)9 (Asn)1. H2O + G00009 <=> beta-D-Glucose + G00171 (R05979, EC 3.2.1.106). Catalysed by mannosyl-oligosaccharide glucosidase: 117408679, 117420866.
2. (Glc)2 (GlcNAc)2 (Man)9 (Asn)1 => (Glc)1 (GlcNAc)2 (Man)9 (Asn)1. H2O + G00171 <=> D-Glucose + G00010 (R05980, EC 3.2.1.207). Catalysed by mannosyl-oligosaccharide alpha-1,3-glucosidase: 117398606, 117968522.
3. (Glc)1 (GlcNAc)2 (Man)9 (Asn)1 => (GlcNAc)2 (Man)9 (Asn)1. H2O + G00010 <=> D-Glucose + G00011 (R05981, EC 3.2.1.207). Catalysed by mannosyl-oligosaccharide alpha-1,3-glucosidase: 117398606, 117968522.
4. (GlcNAc)2 (Man)9 (Asn)1 => (GlcNAc)2 (Man)8 (Asn)1. H2O + G00011 <=> D-Mannose + G10694 (R06722, EC 3.2.1.209). Catalysed by endoplasmic reticulum Man9GlcNAc2 1,2-alpha-mannosidase: 117397023, 117962293.
5. (GlcNAc)2 (Man)8 (Asn)1 => (GlcNAc)2 (Man)5 (Asn)1. G10694 + 3 H2O <=> G00012 + 3 D-Mannose (R12479, EC 3.2.1.113). Catalysed by mannosyl-oligosaccharide alpha-1,2-mannosidase: 117402823, 117405132, 117406862, man1a1 (117411293), 117413980, 117963993.

## Further reactions
* (Glc)3 (GlcNAc)2 (Man)9 (PP-Dol)1 + Protein asparagine => Dolichyl diphosphate + (Glc)3 (GlcNAc)2 (Man)9 (Asn)1. Protein asparagine + G00008 <=> Dolichyl diphosphate + G00009 (R05976, EC 2.4.99.18). Catalysed by dolichyl-diphosphooligosaccharide---protein glycosyltransferase: 117394915, 117397241, 117397284, 117400398; dolichyl-diphosphooligosaccharide---protein glycosyltransferase subunit DAD1/OST2: dad1 (117398335); dolichyl-diphosphooligosaccharide---protein glycosyltransferase subunit MAGT1/TUSC3: 117409610, 117411941, 117420989, 117963449; transmembrane protein 258: 117432462, tmem258 (117434759); dolichyl-diphosphooligosaccharide--protein glycosyltransferase subunit KCP2: 117970030, krtcap2 (117970039).
* Dolichol => Dolichyl phosphate. CTP + Dolichol <=> CDP + Dolichyl phosphate (R01018, EC 2.7.1.108). Catalysed by dolichol kinase: 117396947, 117422467.
* GDP-mannose + Dolichyl phosphate => Dolichyl phosphate D-mannose. GDP-mannose + Dolichyl phosphate <=> GDP + Dolichyl phosphate D-mannose (R01009, EC 2.4.1.83). Catalysed by dolichol-phosphate mannosyltransferase: 117431356; dolichol phosphate-mannose biosynthesis regulatory protein: 117973856.
* (GlcNAc)2 (Man)5 (Asn)1 => (GlcNAc)3 (Man)5 (Asn)1. UDP-N-acetyl-D-glucosamine + G00012 <=> UDP + G00013 (R05983, EC 2.4.1.101). Catalysed by alpha-1,3-mannosyl-glycoprotein beta-1,2-N-acetylglucosaminyltransferase: mgat1b (117433963).
* Dolichyl diphosphate => Dolichyl phosphate. Dolichyl diphosphate + H2O <=> Dolichyl phosphate + Orthophosphate (R01004, EC 3.6.1.43). Catalysed by dolichyldiphosphatase: 117396865, 117422688.
* Polyprenol => Dolichol. Dolichol + NADP+ <=> Polyprenol + NADPH + H+ (R12299, EC 1.3.1.94). Catalysed by 3-oxo-5-alpha-steroid 4-dehydrogenase 3 / polyprenol reductase: srd5a3 (117421513).
* Polyprenol => ditrans,polycis-Polyprenal. Polyprenol + NAD+ <=> ditrans,polycis-Polyprenal + NADH + H+ (R13402, EC 1.1.1.441). Catalysed by polyprenol dehydrogenase [NAD(P)H]: 117406464.
* ditrans,polycis-Polyprenal => Dolichal. Dolichal + NADP+ <=> ditrans,polycis-Polyprenal + NADPH + H+ (R13444, EC 1.3.1.94). Catalysed by 3-oxo-5-alpha-steroid 4-dehydrogenase 3 / polyprenol reductase: srd5a3.
* Dolichal => Dolichol. Dolichol + NADP+ <=> Dolichal + NADPH + H+ (R13403, EC 1.1.1.441). Catalysed by polyprenol dehydrogenase [NAD(P)H]: 117406464.

## Interactions and regulation (reference wiring, genes placed by orthology)
* 117397023 [MAN1B]/117962293 [MAN1B] is linked to man1a1 group (man1a1, 117402823 [MAN1A_C], 117405132 [MAN1A_C], 117406862 [MAN1A_C], 117413980 [MAN1A_C], 117963993 [MAN1A_C]) (relation type not given).
* man1a1 group is linked to mgat1b (relation type not given).

## Other genes on the map
* 117405923: beta-galactoside alpha-2,6-sialyltransferase 2-like [K00779; EC 2.4.3.1]
* 117407276: beta-galactoside alpha-2,6-sialyltransferase 2-like [K00779; EC 2.4.3.1]

Name of this pathway: N-Glycan biosynthesis - Acipenser ruthenus (sterlet)
KEGG pathway arut00510
Class: Metabolism > Glycan biosynthesis and metabolism

N-glycans or asparagine-linked glycans are major constituents of glycoproteins in eukaryotes. N-glycans are covalently attached to asparagine with the consensus sequence of Asn-X-Ser/Thr by an N-glycosidic bond, GlcNAc b1- Asn. Biosynthesis of N-glycans begins on the cytoplasmic face of the ER membrane with the transferase reaction of UDP-GlcNAc and the lipid-like precursor P-Dol (dolichol phosphate) to generate GlcNAc a1- PP-Dol. After sequential addition of monosaccharides by ALG glycosyltransferases, the N-glycan precursor is attached by the OST (oligosaccharyltransferase) complex to the polypeptide chain that is being synthesized and translocated through the ER membrane. The protein-bound N-glycan precursor is subsequently trimmed, extended, and modified in the ER and Golgi by a complex series of reactions catalyzed by membrane-bound glycosidases and glycosyltransferases. N-glycans thus synthesized are classified into three types: high-mannose type, complex type, and hybrid type. Defects in N-glycan biosynthesis lead to a variety of human diseases known as congenital disorders of glycosylation.

## Modules complete in this genome
* N-glycan precursor biosynthesis (M00055)
* N-glycosylation by oligosaccharyltransferase (M00072)
* N-glycan precursor trimming (M00073)
* N-glycan biosynthesis, complex type (M00075)
